Tyrosine metabolism in Caballeronia sordidicola
Subsystem of EMBL GEMs Caballeronia sordidicola, a genome-scale metabolic model of Caballeronia sordidicola. It holds 6 reactions and 5 genes.
The model file names no subsystems; reactions are grouped by the subsystem or pathway that their identifiers have in BiGG, VMH, KEGG or MetaCyc, so a group may be only a fragment of its pathway.

1. 4 Hydroxyphenylpyruvateoxygen oxidoreductase, EC 1.13.11.27
   3-(4-Hydroxyphenyl)pyruvate + O2 -> CO2 + Homogentisate  (cytosol)
   Genes: WP_060857773.1

2. Homogentisateoxygen 1 2 oxidoreductase  decyclizing, EC 1.13.11.5
   O2 + Homogentisate -> H+ + 4 Maleylacetoacetate  (cytosol)
   Genes: WP_060857036.1

3. Maleylacetoacetate isomerase, EC 5.2.1.2
   4 Maleylacetoacetate -> 4 Fumarylacetoacetate  (cytosol)
   Genes: WP_060817303.1

4. Fumarylacetoacetase, EC 3.7.1.2
   H2O + 4 Fumarylacetoacetate -> Acetoacetate + Fumarate + H+  (cytosol)

5. 5 carboxymethyl 2 hydroxymuconate delta isomerase, EC 5.3.3.10
   5-Carboxymethyl-2-hydroxymuconate -> 5-Carboxy-2-oxohept-3-enedioate  (cytosol)

6. 2-hydroxyhepta-2,4-diene-1,7-dioate isomerase
   2-Hydroxyhepta-2-4-dienedioate <-> 2-Oxohept-3-ene-1,7-dioate  (cytosol)
   Genes: WP_060817862.1 or WP_060856790.1

Genes: WP_060857773.1, WP_060857036.1, WP_060817862.1, WP_060856790.1, WP_060817303.1